Organism: Cenchrus purpureus
Source: MapMan bin assignment (PLAZA 5.0)

Genes assigned to this bin (3):
- GWHGAORA060884
- GWHGAORA025427
- GWHGAORA060948

MapMan bin: External stimuli response > light > red/far red light > substrate adaptor module of CUL4-DDB1 ubiquitin ligase complex > component COP1
Identifier: 26.1.1.3.1
Parent bin: External stimuli response > light > red/far red light > substrate adaptor module of CUL4-DDB1 ubiquitin ligase complex
